Nccrp1
Organism: Mus musculus (translated from human by orthology)
Evidence: text mining, prediction, high-throughput screens or automatic expansion of pathway diagrams; not curated as such by hand
Identifier: A0A0A0MQ97

Text-mined or predicted regulation:
Transcription factors without a cited paper, each regulates transcription of Nccrp1: Cebpa, Ctcf, Foxa1, Mitf, Znf263 [PAZAR, DoRothEA confidence D]; Ep300 [ENCODE-distal]; Tfap2c [ARACNe-GTEx, PAZAR, DoRothEA confidence D]